# Proteus vulgaris FDAARGOS_366

Carbohydrate-active enzymes of this genome, by CAZy family (locus or protein name [GenBank protein]).
Taxonomy ID: 585
Lineage: cellular organisms; Bacteria; Pseudomonadati; Pseudomonadota; Gammaproteobacteria; Enterobacterales; Morganellaceae; Proteus
Glycoside Hydrolases (GH) in 26 proteins; GlycosylTransferases (GT) in 35 proteins; Polysaccharide Lyases (PL) in 2 proteins; Carbohydrate Esterases (CE) in 3 proteins; Auxiliary Activitys (AA) in 1 proteins; Carbohydrate-Binding Modules (CBM) in 5 proteins

GH3 (1): CRN77_14825 [ATN00925.1]
GH4 (3): CRN77_07235 [ATM99533.1]; CRN77_01905 [ATM98558.1]; CRN77_04865 [ATM99084.1]
GH8 (1): CRN77_04220 [ATM98968.1]
GH13 (1): CRN77_05435 [ATM99194.1]
GH23 (4): CRN77_17945 [ATN01500.1]; CRN77_09440 [ATM99942.1]; CRN77_01195 [ATM98422.1]; CRN77_14005 [ATN00782.1]
GH23+CBM50+CBM50 (1): CRN77_00120 [ATM98215.1]
GH24 (3): CRN77_15855 [ATN01116.1]; CRN77_14375 [ATN00842.1]; CRN77_14640 [ATN00889.1]
GH32 (2): CRN77_12670 [ATN00529.1]; CRN77_08025 [ATM99676.1]
GH33 (1): CRN77_04990 [ATM99107.1]
GH73 (1): CRN77_10665 [ATN00157.1]
GH102 (1): CRN77_07475 [ATM99576.1]
GH103 (1): CRN77_12340 [ATN00466.1]
GH105 (1): CRN77_08475 [ATM99759.1]
GH154 (1): CRN77_08410 [ATM99746.1]
GHnc (2): CRN77_06315 [ATM99359.1]; CRN77_14865 [ATN00933.1]
GT2 (7): CRN77_06670 [ATM99429.1]; CRN77_04250 (BcsA) [ATM98973.1]; CRN77_03890 [ATM98906.1]; CRN77_03850 [ATM98898.1]; CRN77_03720 [ATM98873.1]; CRN77_08615 (BcsA) [ATM99787.1]; CRN77_13925 [ATN00766.1]
GT4 (6): CRN77_03910 [ATN01567.1]; CRN77_03870 [ATM98902.1]; CRN77_03725 [ATM98874.1]; CRN77_03915 [ATM98910.1]; CRN77_03875 [ATM98903.1]; CRN77_03925 [ATM98912.1]
GT5 (1): CRN77_12765 [ATN00546.1]
GT9 (4): CRN77_03840 [ATM98896.1]; CRN77_03835 [ATM98895.1]; CRN77_03855 [ATM98899.1]; CRN77_03880 (RfaQ) [ATM98904.1]
GT19 (1): CRN77_07640 [ATM99607.1]
GT26 (1): CRN77_03020 [ATM98753.1]
GT28 (1): CRN77_08745 (MurG) [ATM99812.1]
GT30 (1): CRN77_03885 [ATM98905.1]
GT35 (1): CRN77_12760 [ATN00545.1]
GT51 (4): CRN77_00185 (MrcB) [ATM98228.1]; CRN77_09570 [ATM99965.1]; CRN77_04510 [ATM99018.1]; CRN77_01355 [ATM98451.1]
GT56 (1): CRN77_03030 [ATM98755.1]
GT83 (2): CRN77_13910 [ATN00763.1]; CRN77_18025 [ATN01514.1]
GT119 (2): CRN77_17390 [ATN01401.1]; CRN77_08740 [ATM99811.1]
GT120 (1): CRN77_03025 [ATM98754.1]
GT121 (1): CRN77_03905 [ATM98909.1]
GTnc (1): CRN77_03920 [ATM98911.1]
PL8 (2): CRN77_08485 [ATM99761.1]; CRN77_08480 [ATM99760.1]
CE9 (2): CRN77_17215 [ATN01374.1]; CRN77_08460 (NagA) [ATM99756.1]
CE11 (1): CRN77_08775 (LpxC) [ATN01595.1]
AA10 (1): CRN77_06380 [ATM99372.1]
CBM48+GH13 (2): CRN77_12780 [ATN00549.1]; CRN77_12775 (GlgX) [ATN00548.1]
CBM50 (2): CRN77_07845 [ATM99643.1]; CRN77_12250 [ATN00451.1]